A KEGG organism pathway
Organism: Vitis vinifera (wine grape) (Eukaryotes > Plants > Eudicots > Grape family)
Genes are placed on KEGG's reference pathway by orthology. The organism may not use every step.

## Reaction sequence 1 (genes listed for only part of it)
1. UDP-N-acetyl-alpha-D-glucosamine => UDP-3-O-(3-hydroxytetradecanoyl)-N-acetylglucosamine. (3R)-3-Hydroxytetradecanoyl-[acyl-carrier protein] + UDP-N-acetyl-alpha-D-glucosamine <=> Acyl-carrier protein + UDP-3-O-(3-hydroxytetradecanoyl)-N-acetylglucosamine (R04567, EC 2.3.1.129). Catalysed by UDP-N-acetylglucosamine acyltransferase: 100242296.
2. UDP-3-O-(3-hydroxytetradecanoyl)-N-acetylglucosamine => UDP-3-O-(3-hydroxytetradecanoyl)-D-glucosamine. UDP-3-O-(3-hydroxytetradecanoyl)-N-acetylglucosamine + H2O <=> UDP-3-O-(3-hydroxytetradecanoyl)-D-glucosamine + Acetate (R04587, EC 3.5.1.108). Catalysed by UDP-3-O-[3-hydroxymyristoyl] N-acetylglucosamine deacetylase: 100266270.
3. UDP-3-O-(3-hydroxytetradecanoyl)-D-glucosamine => UDP-2,3-bis(3-hydroxytetradecanoyl)glucosamine. UDP-3-O-(3-hydroxytetradecanoyl)-D-glucosamine + (3R)-3-Hydroxytetradecanoyl-[acyl-carrier protein] <=> UDP-2,3-bis(3-hydroxytetradecanoyl)glucosamine + Acyl-carrier protein (R04550, EC 2.3.1.191). Catalysed by UDP-3-O-[3-hydroxymyristoyl] glucosamine N-acyltransferase: 100255478.
4. UDP-2,3-bis(3-hydroxytetradecanoyl)glucosamine => Lipid X. Reaction R04549. No gene is listed for this step.
5. UDP-2,3-bis(3-hydroxytetradecanoyl)glucosamine + Lipid X => Lipid A disaccharide. UDP-2,3-bis(3-hydroxytetradecanoyl)glucosamine + Lipid X <=> UDP + Lipid A disaccharide (R04606, EC 2.4.1.182). Catalysed by lipid-A-disaccharide synthase: 100255117.
6. Lipid A disaccharide => 2,3,2'3'-Tetrakis(3-hydroxytetradecanoyl)-D-glucosaminyl-1,6-beta-D-glucosamine 1,4'-bisphosphate. ATP + Lipid A disaccharide <=> ADP + 2,3,2'3'-Tetrakis(3-hydroxytetradecanoyl)-D-glucosaminyl-1,6-beta-D-glucosamine 1,4'-bisphosphate (R04657, EC 2.7.1.130). Catalysed by tetraacyldisaccharide 4'-kinase: 100245200.
7. 2,3,2'3'-Tetrakis(3-hydroxytetradecanoyl)-D-glucosaminyl-1,6-beta-D-glucosamine 1,4'-bisphosphate => 3-Deoxy-D-manno-octulosonyl-lipid IV(A). 2,3,2'3'-Tetrakis(3-hydroxytetradecanoyl)-D-glucosaminyl-1,6-beta-D-glucosamine 1,4'-bisphosphate + CMP-3-deoxy-D-manno-octulosonate <=> 3-Deoxy-D-manno-octulosonyl-lipid IV(A) + CMP (R04658, EC 2.4.99.12). Catalysed by 3-deoxy-D-manno-octulosonic-acid transferase: 100247609.
8. 3-Deoxy-D-manno-octulosonyl-lipid IV(A) => KDO2-lipid IVA. 3-Deoxy-D-manno-octulosonyl-lipid IV(A) + CMP-3-deoxy-D-manno-octulosonate <=> KDO2-lipid IVA + CMP (R05074, EC 2.4.99.13). Catalysed by 3-deoxy-D-manno-octulosonic-acid transferase: 100247609.
9. KDO2-lipid IVA => Lauroyl-KDO2-lipid IV(A). Reaction R05146. No gene is listed for this step.
10. Lauroyl-KDO2-lipid IV(A) => KDO2-lipid A. Reaction R05075. No gene is listed for this step.

## Further reactions
- 3-Deoxy-D-manno-octulosonyl-lipid IV(A) + CMP-3-deoxy-D-manno-octulosonate <=> Di[3-deoxy-D-manno-octulosonyl]-lipid IV(A) + CMP (R06285, EC 2.4.99.13). Catalysed by 3-deoxy-D-manno-octulosonic-acid transferase: 100247609.

The pathway described above: Lipopolysaccharide biosynthesis - Vitis vinifera (wine grape)
KEGG pathway vvi00540
Class: Metabolism > Glycan biosynthesis and metabolism

Lipopolysaccharide (LPS) is the major component of the outer membrane of Gram-negative bacteria consisting of three domains: a hydrophobic anchor called lipid A, a non-repeating core oligosaccharide (OS) and a repetitive glycan polymer called O-antigen or O-polysaccharide (O-PS). The enzymes for the biosynthesis of lipid A are well conserved among Gram-negative bacterial species. The core OS connecting lipid A with O-antigen is divided into inner and outer parts. Five core types, K-12 and R1-R4, are identified in Escherichia coli, with the common inner part composed of Kdo (ketodeoxyoctulosonic acid) and Hep (heptose) residues and the outer part made of various sugar residues. O-antigen is the most variable part used for serotyping of pathogenic Escherichia coli, where about 170 types are known. All three domains are involved in toxicity, pathogenicity, antimicrobial resistance and other activities.
